Organism: Saccharomyces cerevisiae

Inferred computationally, by protein orthology, from the curated human pathway; names of forms and residue numbers follow that pathway's proteins.

Steps:

1. OMA1 hydrolyses OPA1
H2O [mitochondrial matrix] + Homologues of OPA1 [mitochondrial inner membrane] → Homologues of OPA1(195-960) [mitochondrial inner membrane] + Homologues of OPA1(88-194) [mitochondrial inner membrane]
Catalyst: OMA1:Zn2+ [mitochondrial inner membrane], metalloendopeptidase activity (EC 3.4.24.-)
Where:
  Homologues of OPA1 = any of OPA1 (VPS1), OPA1 (DNM1)
  Homologues of OPA1(195-960) = any of OPA1(195-960) (VPS1), OPA1(195-960) (DNM1)
  Homologues of OPA1(88-194) = any of OPA1(88-194) (VPS1), OPA1(88-194) (DNM1)
  OMA1:Zn2+ = complex of OMA1, Zn2+
PMID: 20038677, 19001017

Genes (3): DNM1, OMA1, VPS1

Pathway: Regulation of Apoptosis
Reactome R-SCE-169911; GO: regulation of apoptotic process (GO:0042981)

Parent pathway: Apoptosis

PMID: 11432772, 12724336